A KEGG organism pathway
Organism: Pteropus alecto (black flying fox) (Eukaryotes > Animals > Mammals > Chiroptera)
Projected from a reference pathway through KEGG orthologs, so not all of it need apply to this organism.

Reactions:
* OPC8-CoA => trans-2-Enoyl-OPC8-CoA. OPC8-CoA + FAD <=> trans-2-Enoyl-OPC8-CoA + FADH2 (R07888, EC 1.3.3.6). Catalysed by acyl-CoA oxidase: ACOX3 (102892373), ACOX1 (102896015).
* 3-Oxo-OPC8-CoA => OPC6-CoA. OPC6-CoA + Acetyl-CoA <=> CoA + 3-Oxo-OPC8-CoA (R07891, EC 2.3.1.16). Catalysed by acetyl-CoA acyltransferase 1: ACAA1 (102890231).
* OPC6-CoA => trans-2-Enoyl-OPC6-CoA. OPC6-CoA + FAD <=> trans-2-Enoyl-OPC6-CoA + FADH2 (R07892, EC 1.3.3.6). Catalysed by acyl-CoA oxidase: ACOX3, ACOX1.
* 3-Oxo-OPC6-CoA => OPC4-CoA. OPC4-CoA + Acetyl-CoA <=> CoA + 3-Oxo-OPC6-CoA (R07895, EC 2.3.1.16). Catalysed by acetyl-CoA acyltransferase 1: ACAA1.
* OPC4-CoA => trans-2-Enoyl-OPC4-CoA. OPC4-CoA + FAD <=> trans-2-Enoyl-OPC4-CoA + FADH2 (R07896, EC 1.3.3.6). Catalysed by acyl-CoA oxidase: ACOX3, ACOX1.
* 3-Oxo-OPC4-CoA => (+)-7-Isojasmonic acid CoA. (+)-7-Isojasmonic acid CoA + Acetyl-CoA <=> CoA + 3-Oxo-OPC4-CoA (R07899, EC 2.3.1.16). Catalysed by acetyl-CoA acyltransferase 1: ACAA1.
* (9Z,12Z,15Z)-Octadecatrienoic acid => Stearidonic acid. (9Z,12Z,15Z)-Octadecatrienoic acid + Reduced acceptor + Oxygen <=> Stearidonic acid + Acceptor + 2 H2O (R07861, EC 1.14.19.-). Catalysed by acyl-CoA 6-desaturase (Delta-6 desaturase): FADS2 (102894063).
* Phosphatidylcholine => (9Z,12Z,15Z)-Octadecatrienoic acid. Phosphatidylcholine + H2O <=> 1-Acyl-sn-glycero-3-phosphocholine + (9Z,12Z,15Z)-Octadecatrienoic acid (R07859, EC 3.1.1.4). Catalysed by secretory phospholipase A2: PLA2G12B (102886010), PLA2G2C (102889867), PLA2G2F (102890122), PLA2G2A (102890377), PLA2G12A (102890434), 102891928, PLA2G1B (102892167), PLA2G2D (102893705), PLA2G5 (102893949), PLA2G2E (102894201), PLA2G3 (102895286); phospholipase B1, membrane-associated: PLB1 (102883901); cytosolic phospholipase A2: PLA2G4F (102883421), PLA2G4E (102883684), PLA2G4A (102886310), PLA2G4D (102887778), 102888274; calcium-independent phospholipase A2: PLA2G6 (102880597); HRAS-like suppressor 3: 102884995.
* Phosphatidylcholine => (9Z,12Z,15Z)-Octadecatrienoic acid. Phosphatidylcholine + H2O <=> 2-Acyl-sn-glycero-3-phosphocholine + (9Z,12Z,15Z)-Octadecatrienoic acid (R07860, EC 3.1.1.32). Catalysed by HRAS-like suppressor 3: 102884995.

This pathway is alpha-Linolenic acid metabolism - Pteropus alecto (black flying fox).
KEGG pathway pale00592
Class: Metabolism > Lipid metabolism
